One subsystem of EMBL GEMs Chloroflexus aurantiacus J 10 fl, a genome-scale metabolic model of Chloroflexus aurantiacus J 10 fl: 3 reactions and 4 genes.
The model file names no subsystems; reactions are grouped by the subsystem or pathway that their identifiers have in BiGG, VMH, KEGG or MetaCyc, so a group may be only a fragment of its pathway.

1. Beta-glucosidase, EC 3.2.1.74
   H2O + Cellobiose → 2 D-Glucose  (cytosol)
   Genes: YP_001634694.1

2. Alpha glucosidase, EC 3.2.1.20
   H2O + Maltose → 2 D-Glucose  (cytosol)
   Genes: YP_001636470.1 or YP_001637441.1

3. Maltose phosphorylase, EC 2.4.1.8
   Maltose + Phosphate → D-Glucose + Beta D Glucose 1 phosphate  (cytosol)
   Genes: YP_001635623.1

Genes: YP_001634694.1, YP_001636470.1, YP_001637441.1, YP_001635623.1

Subsystem: Starch and sucrose metabolism